Pathway: Degradation of flavonoids - Thiorhodovibrio winogradskyi
KEGG pathway twg00946
Organism: Thiorhodovibrio winogradskyi (Prokaryotes > Bacteria > other Gammaproteobacteria > Thiorhodovibrio)
Genes are placed on KEGG's reference pathway by orthology. The organism may not use every step.
Class: Metabolism > Biosynthesis of other secondary metabolites

Reactions
Daidzin => Daidzein. Daidzin + H2O <=> Daidzein + beta-D-Glucose (R13051, EC 3.2.1.21). Catalysed by beta-glucosidase: bglA_1 (Thiowin_01003).
Genistin => Genistein. Genistin + H2O <=> Genistein + beta-D-Glucose (R13052, EC 3.2.1.21). Catalysed by beta-glucosidase: bglA_1.
Isoquercitrin => Quercetin. Isoquercitrin + H2O <=> Quercetin + beta-D-Glucose (R13065, EC 3.2.1.21). Catalysed by beta-glucosidase: bglA_1.
Naringenin 7-O-beta-D-glucoside => Naringenin. Naringenin 7-O-beta-D-glucoside + H2O <=> Naringenin + beta-D-Glucose (R13081, EC 3.2.1.21). Catalysed by beta-glucosidase: bglA_1.
